One subsystem of EMBL GEMs Mycobacterium genavense ATCC 51234, a genome-scale metabolic model of Mycobacterium genavense ATCC 51234: 4 reactions and 5 genes.
The model file names no subsystems; reactions are grouped by the subsystem or pathway that their identifiers have in BiGG, VMH, KEGG or MetaCyc, so a group may be only a fragment of its pathway.

reaction | equation | compartment | EC | gene rule | PMID
2-oxoglutarate synthase (rev) | 2-Oxoglutarate + CoA + H+ + Oxidized ferredoxin => CO2 + Succinyl-CoA + Reduced ferredoxin | cytosol | 1.2.7.3 | - | -
Pyruvate carboxylase | ATP + Bicarbonate + Pyruvate => ADP + H+ + Oxaloacetate + Phosphate | cytosol | 6.4.1.1 | WP_025734954.1 or WP_025735511.1 or WP_025735747.1 or WP_025738276.1 | -
Pyruvate dehydrogenase (dihydrolipoamide dehydrogenase) reversible | NAD+ + Dihydrolipoamide => H+ + NADH + Lipoamide | cytosol | 1.8.1.4 | WP_025737016.1 | -
Oxoglutarate dehydrogenase (lipoamide) | 2-Oxoglutarate + H+ + Lipoamide <=> CO2 + S Succinyldihydrolipoamide | cytosol | 1.2.4.2 | - | -

Genes: WP_025734954.1, WP_025735511.1, WP_025735747.1, WP_025738276.1, WP_025737016.1

Subsystem: TCA cycle